Carbohydrate-active enzymes of one genome, by CAZy family (locus or protein name [GenBank protein]).
Glycoside Hydrolases (GH) in 60 proteins; GlycosylTransferases (GT) in 45 proteins; Polysaccharide Lyases (PL) in 2 proteins; Carbohydrate Esterases (CE) in 3 proteins; Carbohydrate-Binding Modules (CBM) in 7 proteins

GH1
  MMM2322_02614 (BglH) [CAL4860930.1]
  MMM2322_00121 (BglB) [CAL4858488.1]
GH2
  MMM2322_02349 [CAL4860668.1]
  MMM2322_02787 (Lacz_2) [CAL4861103.1]
  MMM2322_00731 (Lacz_1) [CAL4859087.1]
  MMM2322_02564 [CAL4860880.1]
GH3
  MMM2322_00868 [CAL4859219.1]
  MMM2322_02570 (Nagz_1) [CAL4860886.1]
  MMM2322_02575 (Nagz_2) [CAL4860891.1]
  MMM2322_00180 (LpqI) [CAL4858547.1]
  MMM2322_00394 [CAL4858756.1]
  MMM2322_00426 [CAL4858788.1]
  MMM2322_00393 (Xyl3A) [CAL4858755.1]
GH5
  MMM2322_00760 [CAL4859115.1]
GH5+CBM2
  MMM2322_02447 [CAL4860763.1]
GH6
  MMM2322_02483 (CenA) [CAL4860799.1]
GH13
  MMM2322_00322 [CAL4858685.1]
  MMM2322_00352 (fragment) [CAL4858714.1]
  MMM2322_00351 (fragment) [CAL4858713.1]
  MMM2322_00402 (TreY) [CAL4858764.1]
  MMM2322_00108 (MalL) [CAL4858475.1]
  MMM2322_00541 (fragment) [CAL4858900.1]
  MMM2322_01535 (Glge1) [CAL4859865.1]
  MMM2322_00080 (AmS) [CAL4858447.1]
GH15
  MMM2322_00857 [CAL4859208.1]
  MMM2322_02755 [CAL4861071.1]
GH16
  MMM2322_02430 [CAL4860746.1]
GH20
  MMM2322_02334 [CAL4860653.1]
GH27
  MMM2322_01471 [CAL4859803.1]
GH30
  MMM2322_01990 [CAL4860311.1]
GH31
  MMM2322_01468 [CAL4859800.1]
  MMM2322_00392 (YicI) [CAL4858754.1]
GH32
  MMM2322_01068 (SacA) [CAL4859413.1]
  MMM2322_01069 (LevB) [CAL4859414.1]
GH35
  MMM2322_02709 [CAL4861025.1]
  MMM2322_01466 (BgA) [CAL4859798.1]
GH36
  MMM2322_00193 (RafA) [CAL4858560.1]
GH38
  MMM2322_02672 [CAL4860988.1]
  MMM2322_00800 [CAL4859154.1]
GH39
  MMM2322_02525 [CAL4860841.1]
GH42
  MMM2322_00446 [CAL4858808.1]
  MMM2322_00391 (BgaB) [CAL4858753.1]
  MMM2322_02791 (B-galIII) [CAL4861107.1]
  MMM2322_01858 [CAL4860180.1]
GH51
  MMM2322_00656 (AbfA) [CAL4859015.1]
  MMM2322_01469 (Abf2) [CAL4859801.1]
GH65
  MMM2322_00816 (TreP) [CAL4859169.1]
GH78
  MMM2322_02572 [CAL4860888.1]
GH95
  MMM2322_02783 [CAL4861099.1]
GH114
  MMM2322_02015 [CAL4860335.1]
GH130
  MMM2322_00286 [CAL4858650.1]
GH146
  MMM2322_01470 [CAL4859802.1]
GH154
  MMM2322_02663 [CAL4860979.1]
GHnc
  MMM2322_00484 [CAL4858844.1]
  MMM2322_00471 [CAL4858831.1]
GT2
  MMM2322_00221 [CAL4858588.1]
  MMM2322_02462 (fragment) [CAL4860778.1]
  MMM2322_01768 (EpsJ) [CAL4860092.1]
  MMM2322_00223 [CAL4858590.1]
  MMM2322_01695 [CAL4860020.1]
  MMM2322_00240 (Arnc_1) [CAL4858607.1]
  MMM2322_02485 [CAL4860801.1]
  MMM2322_02978 (EpsH) [CAL4861293.1]
  MMM2322_00220 [CAL4858587.1]
  MMM2322_02530 (fragment) [CAL4860846.1]
  MMM2322_02221 [CAL4860540.1]
GT2+GT2+GT2
  MMM2322_02529 (Arnc_2) [CAL4860845.1]
GT2+GT4
  MMM2322_02528 (fragment) [CAL4860844.1]
GT4
  MMM2322_02539 (Msha_6) [CAL4860855.1]
  MMM2322_01694 [CAL4860019.1]
  MMM2322_00236 [CAL4858603.1]
  MMM2322_00227 [CAL4858594.1]
  MMM2322_02772 [CAL4861088.1]
  MMM2322_02540 (Msha_7) [CAL4860856.1]
  MMM2322_00226 [CAL4858593.1]
  MMM2322_02465 [CAL4860781.1]
  MMM2322_01192 (GlgM) [CAL4859537.1]
  MMM2322_00853 (Msha_3) [CAL4859204.1]
  MMM2322_00233 (Msha_2) [CAL4858600.1]
  MMM2322_02467 [CAL4860783.1]
  MMM2322_00962 (Msha_4) [CAL4859311.1]
  MMM2322_02461 (fragment) [CAL4860777.1]
  MMM2322_02773 (MgS) [CAL4861089.1]
GT4+GT94
  MMM2322_00219 (Msha_1) [CAL4858586.1]
GT20
  MMM2322_01620 (OtsA) [CAL4859948.1]
GT26
  MMM2322_00363 [CAL4858725.1]
GT28
  MMM2322_01112 (MurG) [CAL4859457.1]
GT35
  MMM2322_01082 (MalP) [CAL4859427.1]
GT39
  MMM2322_01863 (PmT) [CAL4860185.1]
GT51
  MMM2322_00833 (MtgA) [CAL4859185.1]
GT119
  MMM2322_01111 (FtsW) [CAL4859456.1]
  MMM2322_00023 (RodA) [CAL4858354.1]
GTnc
  MMM2322_02211 [CAL4860530.1]
  MMM2322_02228 [CAL4860547.1]
  MMM2322_00334 [CAL4858697.1]
  MMM2322_02395 [CAL4860714.1]
  MMM2322_01946 (Msha_5) [CAL4860268.1]
  MMM2322_02538 [CAL4860854.1]
PL11
  MMM2322_02719 [CAL4861035.1]
PL26
  MMM2322_02683 [CAL4860999.1]
CE7
  MMM2322_02344 (AxeA) [CAL4860663.1]
CE9
  MMM2322_02335 (AgaA) [CAL4860654.1]
CE12
  MMM2322_02697 (RhgT) [CAL4861013.1]
CBM48+GH13
  MMM2322_00401 (Glgx_1) [CAL4858763.1]
  MMM2322_01534 (Glgx_2) [CAL4859864.1]
  MMM2322_01536 (GlgB) [CAL4859866.1]
  MMM2322_00403 (TreZ) [CAL4858765.1]
CBM50
  MMM2322_01003 [CAL4859352.1]
CBM50+CBM50+CBM50+GH184
  MMM2322_01100 [CAL4859445.1]

Name of this entry: Microbacterium sp. MM2322.